Pathway: Fanconi anemia pathway - Hermetia illucens (black soldier fly)
KEGG pathway his03460
Organism: Hermetia illucens (black soldier fly) (Eukaryotes > Animals > Insects > Diptera)
Genes are placed on KEGG's reference pathway by orthology. The organism may not use every step.
Class: Genetic Information Processing > Replication and repair

## Interactions and regulation (reference wiring, genes placed by orthology)
* Key: -> activation, -| inhibition, => induced expression, =| repressed expression, --- binding, -+- dissociation, ..> indirect effect, -/- lost interaction, ... state change.
* The complex of Fancm + 119649679 [UBE2T] ubiquitinates FANCI and Fancd2
* Top3alpha/Top3beta --- Fancm; RpA-70/RPA2/RPA3

## Genes
* Fancm (119652291): uncharacterized protein LOC119652291 [K10896]
* 119646601: WD repeat-containing protein 48 homolog isoform X1 [K15361]
* Usp1 (119651294): ubiquitin carboxyl-terminal hydrolase 1 [K11832; EC 3.4.19.12]
* 119649679: ubiquitin-conjugating enzyme E2 D2B-like [K13960; EC 2.3.2.23]
* FANCI (119656022): Fanconi anemia group I protein [K10895]
* Fancd2 (119660195): Fanconi anemia group D2 protein [K10891]
* spn-A (119650865): DNA repair protein RAD51 homolog A [K04482]
* Mlh1 (119654973): DNA mismatch repair protein Mlh1 [K08734]
* Pms2 (119650811): mismatch repair endonuclease PMS2 [K10858]
* Rev1 (119649991): DNA repair protein REV1 [K03515; EC 2.7.7.-]
* DNApol-zeta (119661147): DNA polymerase zeta catalytic subunit isoform X1 [K02350; EC 2.7.7.7]
* DNApol-eta (119658272): DNA polymerase eta [K03509; EC 2.7.7.7]
* PolI (119651337): DNA polymerase iota [K03510; EC 2.7.7.7]
* Top3alpha (119652600): DNA topoisomerase 3-alpha [K03165; EC 5.6.2.1]
* Top3beta (119655214): DNA topoisomerase 3-beta [K03165; EC 5.6.2.1]
* RpA-70 (119660116): replication protein A 70 kDa DNA-binding subunit [K07466]
* RPA2 (119651327): replication protein A 32 kDa subunit isoform X1 [K10739]
* RPA3 (119661552): uncharacterized protein LOC119661552 [K10740]
* mus81 (119659438): crossover junction endonuclease MUS81 [K08991; EC 3.1.22.-]
* mei-9 (119655838): DNA repair endonuclease XPF [K10848; EC 3.1.-.-]
* Ercc1 (119657279): DNA excision repair protein ERCC-1 [K10849]
* slx1 (119660235): structure-specific endonuclease subunit SLX1 homolog [K15078; EC 3.6.1.-]
